Peptidoglycan biosynthesis in unclassified Succinivibrionaceae (metagenomic species pangenome msp_1151)
Subsystem of Gut microbiome atlas model msp_1151, a genome-scale metabolic model of unclassified Succinivibrionaceae (metagenomic species pangenome msp_1151). It holds 8 reactions.
The model file names no subsystems; reactions are grouped by the subsystem or pathway that their identifiers have in BiGG, VMH, KEGG or MetaCyc, so a group may be only a fragment of its pathway.

reaction | equation | compartment | EC | gene rule | PMID
rxn03140: UDP-N-acetylmuramoyl-L-alanyl-D-glutamyl-L-lysine:alanyl-D-alanine | ATP + Ala-Ala + UDP-N-acetylmuramoyl-L-alanyl-D-glutamyl-L-lysine → ADP + Phosphate + H+ + UDP-N-acetylmuramoyl-L-alanyl-D-glutamyl-L-lysyl-D-alanyl-D-alanine | cytosol | 6.3.2.10 | - | -
rxn03141: UDP-N-acetylmuramoyl-L-alanyl-D-glutamyl-L-lysine:alanyl-D-alanine | ATP + Ala-Ala + UDP-N-acetylmuramoyl-L-alanyl-gamma-D-glutamyl-L-lysine → ADP + Phosphate + H+ + UDPMurAc(oyl-L-Ala-D-gamma-Glu-L-Lys-D-Ala-D-Ala) | cytosol | 6.3.2.10 | - | -
rxn03903: UDPMurAc(oyl-L-Ala-D-gamma-Glu-L-Lys-D-Ala-D-Ala):undecaprenyl- | Undecaprenylphosphate + UDPMurAc(oyl-L-Ala-D-gamma-Glu-L-Lys-D-Ala-D-Ala) ⇌ UMP + MurAc(oyl-L-Ala-D-gamma-Glu-L-Lys-D-Ala-D-Ala)-diphospho- undecaprenol | cytosol | 2.7.8.13 | - | -
rxn03904: UDPMurAc(oyl-L-Ala-D-gamma-Glu-L-Lys-D-Ala-D-Ala):undecaprenyl- | Undecaprenylphosphate + UDP-N-acetylmuramoyl-L-alanyl-D-glutamyl-6-carboxy-L-lysyl-D-alanyl- D-alanine ⇌ UMP + Undecaprenyl-diphospho-N-acetylmuramoyl-L-alanyl-D-glutamyl-meso-2-6-diaminopimeloyl-D-alanyl-D-alanine | cytosol | 2.7.8.13 | - | -
rxn03408: UDP-N-acetylglucosamine-N-acetylmuramyl-(pentapeptide)pyrophosphoryl-undecaprenol N-acetylglucosamine transferase | UDP-N-acetylglucosamine + Undecaprenyl-diphospho-N-acetylmuramoyl-L-alanyl-D-glutamyl-meso-2-6-diaminopimeloyl-D-alanyl-D-alanine ⇌ UDP + Undecaprenyl-diphospho-N-acetylmuramoyl--N-acetylglucosamine-L-ala-D-glu-meso-2-6-diaminopimeloyl-D-ala-D-ala | cytosol | 2.4.1.227 | - | -
rxn03933: UDP-N-acetylglucosamine-N-acetylmuramyl-(pentapeptide)pyrophosphoryl-undecaprenol N-acetylglucosamine transferase | UDP-N-acetylglucosamine + MurAc(oyl-L-Ala-D-gamma-Glu-L-Lys-D-Ala-D-Ala)-diphospho- undecaprenol ⇌ UDP + Undecaprenyl-diphospho-N-acetylmuramoyl-(N-acetylglucosamine)-L-alanyl-gamma-D-glutamyl-L-lysyl-D-alanyl-D-alanine | cytosol | 2.4.1.227 | - | -
rxn03407: Undecaprenyl-diphospho-N-acetylmuramoyl-(N-acetylglucosamine)- | ATP + NH3 + Undecaprenyl-diphospho-N-acetylmuramoyl-(N-acetylglucosamine)-L-alanyl-gamma-D-glutamyl-L-lysyl-D-alanyl-D-alanine → ADP + Phosphate + H+ + Undecaprenyl-diphospho-N-acetylmuramoyl-(N-acetylglucosamine)-L-alanyl-D-isoglutaminyl-L-lysyl-D-alanyl-D-alanine | cytosol | 6.3.1.2 | - | -
rxn03901: Undecaprenyl-diphosphate phosphohydrolase | H2O + Bactoprenyl diphosphate → Phosphate + H+ + Undecaprenylphosphate | cytosol | 3.6.1.27 | - | -